Glycine betaine biosynthesis III

Organism: Arabidopsis halleri
Source: Plant Reactome R-AHA-1119579

Inferred computationally, by protein orthology, from the curated rice pathway; names of forms and residue numbers follow that pathway's proteins.

Part of: Amino acid biosynthesis

Steps:

1. betaine-aldehyde dehydrogenase
Reaction: BETALD + NAD+ + H2O -> BET + NADH
Compartment: chloroplast
Enzyme or catalyst: Homologues of BADH2, betaine-aldehyde dehydrogenase (NAD+) activity (EC 1.2.1.8)
Where:
  BETALD = betaine aldehyde
  BET = glycine betaine
  Homologues of BADH2 = any of g01029, g30469

Participating genes (2): g01029, g30469